Organism: Vibrio ziniensis. Proteins placed by automatic annotation (unreviewed entries).

Sub-pathway: phosphatidylethanolamine from CDP-diacylglycerol
Step 2 of 2: phosphatidylserine decarboxylase (EC 4.1.1.65). Genes: psd (G5S32_13420, A0A6G7CLH6)
  a 1,2-diacyl-sn-glycero-3-phospho-L-serine + H(+) = a 1,2-diacyl-sn-glycero-3-phosphoethanolamine + CO2 [RHEA:20828]

Pathway: phosphatidylethanolamine biosynthesis (phospholipid metabolism) in Vibrio ziniensis.
